One subsystem of AGORA2 Candidatus Dorea massiliensis AP6, a genome-scale metabolic model of Candidatus Dorea massiliensis AP6, version 2.01: 37 reactions and 25 genes.

1. CDP-glycerol polyglycerophosphate glycerophosphotransferase
   N-Acetyl-beta-D-mannosaminyl-1,4-N-acetyl-D- glucosaminyldiphosphoundecaprenol + 45 CDPglycerol <=> 45 CMP + 45 H+ + Prenol-45n teichoic acid  (cytosol)

2. D-alanine-polyphosphoribitol ligase
   45 D-alanine + 45 ATP + Prenol-45n teichoic acid => 45 AMP + 45 H2O + 45 Diphosphate + Prenol-45n teichoic acid-alanine substituted  (cytosol)
   Genes: BN347_RS02345 and BN347_RS02340 and BN347_RS02350 and BN347_RS02355

3. Teichoic acid D-alanine substituted export
   Peptidoglycan polymer (n-1 subunits) + Prenol-45n teichoic acid-alanine substituted <=> glycerol teichoic acid (n=45), linked, D-ala substituted + Undecaprenyl phosphate  (cytosol)

4. UDP-N-acetylglucosamine:undecaprenylphosphate N-acetylglucosamine -1-phosphate transferase, EC 2.7.8.33
   UDP-N-acetyl-alpha-D-glucosamine(2-) + Undecaprenyl phosphate => UMP + Undecaprenyl diphospho N-acetyl-glucosamine  (cytosol)

5. Minor teichoic acid synthesis (n=30)
   H2O + 30 UDP-N-acetyl-D-galactosamine(2-) + 30 UDPglucose <=> minor teichoic acid (acetylgalactosamine glucose phosphate, n=30) + 30 UDP + 30 UMP  (cytosol)

6. phospho-N-acetylmuramoyl-pentapeptide-transferase (gamma-glutamate), EC 2.7.8.13
   UDP-N-acetylmuramoyl-L-alanyl-gamma-D-glutamyl-L-lysyl-D-alanyl-D-alanine + Undecaprenyl phosphate => Undecaprenyl-diphospho-N-acetylmuramoyl-L-alanyl-gamma-D-glutamyl-L-lysyl-D-alanyl-D-alanine + UMP  (cytosol)
   Genes: BN347_RS12450

7. UDP-N-acetylglucosamine-N-acetylmuramyl-(pentapeptide)pyrophosphoryl-undecaprenol N-acetylglucosamine transferase, EC 2.4.1.227
   Undecaprenyl-diphospho-N-acetylmuramoyl-L-alanyl-gamma-D-glutamyl-L-lysyl-D-alanyl-D-alanine + UDP-N-acetyl-alpha-D-glucosamine(2-) => H+ + Undecaprenyl-diphospho-N-acetylmuramoyl-(N-acetylglucosamine)-L-alanyl-gamma-D-glutamyl-L-lysyl-D-alanyl-D-alanine + UDP  (cytosol)
   Genes: BN347_RS12435

8. phospho-N-acetylmuramoyl-pentapeptide-transferase (meso-2,6-diaminopimelate), EC 2.7.8.13
   Undecaprenyl phosphate + UDP-N-acetylmuramoyl-L-alanyl-D-glutamyl-meso-2,6-diaminopimeloyl-D-alanyl-D-alanine => Undecaprenyl-diphospho-N-acetylmuramoyl-L-alanyl-D-glutamyl-meso-2,6-diaminopimeloyl-D-alanyl-D-alanine + UMP  (cytosol)
   Genes: BN347_RS12450

9. UDP-N-acetylglucosamine-N-acetylmuramyl-(pentapeptide)pyrophosphoryl-undecaprenol N-acetylglucosamine transferase, EC 2.4.1.227
   UDP-N-acetyl-alpha-D-glucosamine(2-) + Undecaprenyl-diphospho-N-acetylmuramoyl-L-alanyl-D-glutamyl-meso-2,6-diaminopimeloyl-D-alanyl-D-alanine => H+ + Undecaprenyl-diphospho-N-acetylmuramoyl-(N-acetylglucosamine)-L-ala-D-glu-meso-2,6-diaminopimeloyl-D-ala-D-ala + UDP  (cytosol)
   Genes: BN347_RS12435

10. Peptidoglycan subunit synthesis
   Peptidoglycan polymer (n-1 subunits) + H+ + Undecaprenyl-diphospho-N-acetylmuramoyl-(N-acetylglucosamine)-L-ala-D-glu-meso-2,6-diaminopimeloyl-D-ala-D-ala => Peptidoglycan polymer (n subunits) + CO2 + Undecaprenyl diphosphate  (cytosol)
   Genes: BN347_RS02660 or BN347_RS09060 or BN347_RS10345 or BN347_RS06615

11. undecaprenyl-diphosphatase, EC 3.6.1.27
   H2O + Undecaprenyl diphosphate => H+ + phosphate + Undecaprenyl phosphate  (cytosol)
   Genes: BN347_RS02055

12. Teichoic acid glucose substituted export
   Peptidoglycan polymer (n-1 subunits) + Prenol-45n teichoic acid-glucose substituted <=> glycerol teichoic acid (n=45), linked, glucose substituted + Undecaprenyl phosphate  (cytosol)

13. Teichoic acid unsubstituted export
   Peptidoglycan polymer (n-1 subunits) + Prenol-45n teichoic acid <=> glycerol teichoic acid (n=45), linked, unsubstituted + Undecaprenyl phosphate  (cytosol)

14. Polyglycerol-phosphate alpha-glucosyltransferase
   Prenol-45n teichoic acid + 45 UDPglucose <=> 45 H+ + Prenol-45n teichoic acid-glucose substituted + 45 UDP  (cytosol)

15. Ethanolamine ammonia-lyase, EC 4.3.1.7
   Ethanolamine => Acetaldehyde + Ammonium  (cytosol)
   Genes: BN347_RS01285 or BN347_RS01280

16. glucosamine-1-phosphate N-acetyltransferase, EC 2.3.1.157
   Acetyl-CoA + D-Glucosamine 1-phosphate => N-Acetyl-D-glucosamine 1-phosphate + CoA + H+  (cytosol)
   Genes: BN347_RS14320 and BN347_RS14320

17. Hexadecanoyl(palmitoyl)-glycerol-3-phosphate O-acyltransferase
   Glycerol 3-phosphate + fa6coa,Iso-C16:0 CoA Isohexadecanoyl-CoA <=> 1-hexadecanoyl-sn-glycerol 3-phosphate + CoA  (cytosol)
   Genes: BN347_RS12335 and BN347_RS06310

18. phosphoglucosamine mutase, EC 5.4.2.10
   D-Glucosamine 1-phosphate <=> D-Glucosamine 6-phosphate  (cytosol)
   Genes: BN347_RS13155

19. Stearoyl-glycerol-3-phosphate O-acyltransferase
   Glycerol 3-phosphate + Stearoyl-CoA (n-C18:0CoA) => 1-octadecanoyl-sn-glycerol 3-phosphate + CoA  (cytosol)
   Genes: BN347_RS12335 and BN347_RS06310

20. Tetradecanoyl-CoA(myristoyl)-glycerol-3-phosphate O-acyltransferase
   Glycerol 3-phosphate + Tetradecanoyl-CoA (n-C14:0CoA) <=> 1-tetradecanoyl-sn-glycerol 3-phosphate + CoA  (cytosol)
   Genes: BN347_RS12335 and BN347_RS06310

21. DTDP-4-Dehydrorhamnose 3, 5-Epimerase, EC 5.1.3.13
   dTDP-4-dehydro-6-deoxy-alpha-D-glucose(2-) => dTDP-4-dehydro-6-deoxy-L-mannose(2-)  (cytosol)
   Genes: BN347_RS12705

22. Myristoyl-lipoteichoic acid synthesis n=24 unlinked D-alanine substituted
   24 D-alanine + 24 ATP + Myristoyllipoteichoic acid (n=24), linked, unsubstituted => 24 AMP + 24 H2O + Myristoyllipoteichoic acid (n=24), linked, D-alanine substituted + 24 Diphosphate  (cytosol)
   Genes: BN347_RS02355

23. Palmitoyl-lipoteichoic acid synthesis n=24 unlinked D-alanine substituted
   24 D-alanine + 24 ATP + Palmitoyllipoteichoic acid (n=24), linked, unsubstituted => 24 AMP + 24 H2O + Palmitoyllipoteichoic acid (n=24), linked, D-alanine substituted + 24 Diphosphate  (cytosol)
   Genes: BN347_RS02355

24. Stearoyl-lipoteichoic acid synthesis n=24 unlinked D-alanine substituted
   24 D-alanine + 24 ATP + Stearoyllipoteichoic acid (n=24), linked, unsubstituted => 24 AMP + 24 H2O + 24 Diphosphate + Stearoyllipoteichoic acid (n=24), linked, D-alanine substituted  (cytosol)
   Genes: BN347_RS02355

25. Anteisopentadecanoyl-lipoteichoic acid synthesis n=24 unlinked D-alanine substituted
   Anteisopentadecanoyllipoteichoic acid (n=24), linked, unsubstituted + 24 D-alanine + 24 ATP => Anteisopentadecanoyllipoteichoic acid (n=24), linked, D-alanine substituted + 24 AMP + 24 H2O + 24 Diphosphate  (cytosol)
   Genes: BN347_RS02355

26. Anteisoheptadecanoyl-lipoteichoic acid synthesis n=24 unlinked D-alanine substituted
   Anteisoheptadecanoyllipoteichoic acid (n=24), linked, unsubstituted + 24 D-alanine + 24 ATP => Anteisoheptadecanoyllipoteichoic acid (n=24), linked, D-alanine substituted + 24 AMP + 24 H2O + 24 Diphosphate  (cytosol)
   Genes: BN347_RS02355

27. Isotetradecanoyl-lipoteichoic acid synthesis n=24 unlinked D-alanine substituted
   24 D-alanine + 24 ATP + Isotetradecanoyllipoteichoic acid (n=24), linked, unsubstituted => 24 AMP + 24 H2O + Isotetradecanoyllipoteichoic acid (n=24), linked, D-alanine substituted + 24 Diphosphate  (cytosol)
   Genes: BN347_RS02355

28. Isopentadecanoyl-lipoteichoic acid synthesis n=24 unlinked D-alanine substituted
   24 D-alanine + 24 ATP + Isopentadecanoyllipoteichoic acid (n=24), linked, unsubstituted => 24 AMP + 24 H2O + Isopentadecanoyllipoteichoic acid (n=24), linked, D-alanine substituted + 24 Diphosphate  (cytosol)
   Genes: BN347_RS02355

29. Isohexadecanoyl-lipoteichoic acid synthesis n=24 unlinked D-alanine substituted
   24 D-alanine + 24 ATP + Isohexadecanoyllipoteichoic acid (n=24), linked, unsubstituted => 24 AMP + 24 H2O + Isohexadecanoyllipoteichoic acid (n=24), linked, D-alanine substituted + 24 Diphosphate  (cytosol)
   Genes: BN347_RS02355

30. Isoheptadecanoyl-lipoteichoic acid synthesis n=24 unlinked D-alanine substituted
   24 D-alanine + 24 ATP + Isoheptadecanoyllipoteichoic acid (n=24), linked, unsubstituted => 24 AMP + 24 H2O + Isoheptadecanoyllipoteichoic acid (n=24), linked, D-alanine substituted + 24 Diphosphate  (cytosol)
   Genes: BN347_RS02355

31. UDP-N-acetylenolpyruvoylglucosamine reductase, EC 1.1.1.158
   H+ + NADPH + UDP-N-acetyl-3-O-(1-carboxyvinyl)-D-glucosamine => NADP+ + UDP-N-acetylmuramate  (cytosol)
   Genes: BN347_RS08720

32. UDP-N-acetylmuramoyl-L-alanine synthetase, EC 6.3.2.8
   L-alanine + ATP + UDP-N-acetylmuramate => ADP + H+ + phosphate + UDP-N-acetylmuramoyl-L-alanine  (cytosol)
   Genes: BN347_RS14335

33. UDP-N-acetylmuramoyl-L-alanyl-D-glutamate synthetase, EC 6.3.2.9
   ATP + D-Glutamate + UDP-N-acetylmuramoyl-L-alanine => ADP + H+ + phosphate + UDP-N-acetylmuramoyl-L-alanyl-D-glutamate  (cytosol)
   Genes: BN347_RS12445

34. UDP-N-acetylmuramoyl-L-alanyl-D-glutamyl-meso-2,6-diaminopimelate synthetase, EC 6.3.2.13
   meso-2,6-Diaminoheptanedioate + ATP + UDP-N-acetylmuramoyl-L-alanyl-D-glutamate => ADP + H+ + phosphate + UDP-N-acetylmuramoyl-L-alanyl-D-gamma-glutamyl-meso-2,6-diaminopimelate  (cytosol)
   Genes: BN347_RS12505

35. UDP-N-acetylmuramoyl-L-alanyl-D-glutamyl-meso-2,6-diaminopimeloyl-D-alanyl-D-alanine synthetase, EC 6.3.2.15
   D-Alanyl-D-alanine + ATP + UDP-N-acetylmuramoyl-L-alanyl-D-gamma-glutamyl-meso-2,6-diaminopimelate => ADP + H+ + phosphate + UDP-N-acetylmuramoyl-L-alanyl-D-glutamyl-meso-2,6-diaminopimeloyl-D-alanyl-D-alanine  (cytosol)

36. Undecaprenyl diphosphate synthase, EC 2.5.1.31
   Farnesyl diphosphate + 8 Isopentenyl diphosphate => 8 Diphosphate + Undecaprenyl diphosphate  (cytosol)
   Genes: BN347_RS04755 or BN347_RS12660

37. URFGTT, EC 2.1.1.-
   2-Octaprenyl-6-methoxy-1,4-benzoquinone + S-Adenosyl-L-methionine => 2-Octaprenyl-3-methyl-6-methoxy-1,4-benzoquinone + S-Adenosyl-L-homocysteine + H+  (cytosol)
   Genes: BN347_RS11825

Subsystem: Cell wall biosynthesis